Organism: Eucalyptus grandis
Source: MapMan bin assignment (PLAZA 5.0)

Genes assigned to this bin (5):
LOC104419902, Eucgr.A02948, LOC104444483, LOC104419904, LOC104450113

MapMan bin: Multi-process regulation > Programmed Cell Death (PCD) system > vacuole-mediated cell death > metacaspase-like regulator (MCP1)
Identifier: 27.2.4.2
Parent bin: Multi-process regulation > Programmed Cell Death (PCD) system > vacuole-mediated cell death
